Methane metabolism - Malaciobacter mytili
KEGG pathway amyt00680
Organism: Malaciobacter mytili (Prokaryotes > Bacteria > Campylobacterota > Malaciobacter)
Derived from the reference map by orthology, which does not show that the pathway is active here.
Class: Metabolism > Energy metabolism

Methane is metabolized principally by methanotrophs and methanogens in the global carbon cycle. Methanotrophs consume methane as the only source of carbon, while methanogens produce methane as a metabolic byproduct. Methylotrophs, which are microorganisms that can obtain energy for growth by oxidizing one-carbon compounds, such as methanol and methane, are situated between methanotrophs and methanogens. Methanogens can obtain energy for growth by converting a limited number of substrates to methane under anaerobic conditions. Three types of methanogenic pathways are known: CO2 to methane, methanol to methane, and acetate to methane. Methanogens use 2-mercaptoethanesulfonate (CoM; coenzyme M) as the terminal methyl carrier in methanogenesis and have four enzymes for CoM biosynthesis. Coenzyme B-Coenzyme M heterodisulfide reductase (Hdr), requiring for the final reaction steps of methanogenic pathway, is divided into two types: cytoplasmic HdrABC in most methanogens and membrane-bound HdrED in Methanosarcina species. In methanotrophs and methyltrophs methane is oxidized to form formaldehyde, which is at the diverging point for further oxidation to CO2 for energy source and assimilation for biosynthesis. There are three pathways that convert formaldehyde to C2 or C3 compounds: serine pathway, ribulose monophosphate pathway, and xylulose monophosphate pathway. The first two pathways are found in prokaryotes and the third is found in yeast. As a special case of methylotrophs, various amines can be used as carbon sources in trimethylamine metabolism.

[Serine biosynthesis, glycerate-3P => serine (module M00020, partly present)]
(1) 3-Phospho-D-glycerate => 3-Phosphonooxypyruvate. 3-Phospho-D-glycerate + NAD+ <=> 3-Phosphonooxypyruvate + NADH + H+ (R01513, EC 1.1.1.95). Catalysed by D-3-phosphoglycerate dehydrogenase / 2-oxoglutarate reductase: serA (AMYT_0354), AMYT_1840.
(2) 3-Phosphonooxypyruvate => O-Phospho-L-serine. Reaction R04173. No gene is listed for this step.
(3) O-Phospho-L-serine => L-Serine. O-Phospho-L-serine + H2O <=> L-Serine + Orthophosphate (R00582, EC 3.1.3.3). Catalysed by phosphoserine phosphatase: serB (AMYT_2470).

[Formaldehyde assimilation, xylulose monophosphate pathway (module M00344, partly present)]
(1) Formaldehyde => Glycerone. Reaction R01440. No gene is listed for this step.
(2) Glycerone => Glycerone phosphate. Reaction R01011. No gene is listed for this step.
(3) Glycerone phosphate <=> D-Fructose 1,6-bisphosphate. D-Fructose 1,6-bisphosphate <=> Glycerone phosphate + D-Glyceraldehyde 3-phosphate (R01068, EC 4.1.2.13). Catalysed by fructose-bisphosphate aldolase, class II: fbaA (AMYT_0479).
(4) D-Fructose 1,6-bisphosphate => D-Fructose 6-phosphate. D-Fructose 1,6-bisphosphate + H2O <=> D-Fructose 6-phosphate + Orthophosphate (R00762, EC 3.1.3.11). Catalysed by fructose-1,6-bisphosphatase I: fbp (AMYT_1460).

[Further reactions]
- Glycine => L-Serine. 5,10-Methylenetetrahydrofolate + Glycine + H2O <=> Tetrahydrofolate + L-Serine (R00945, EC 2.1.2.1). Catalysed by glycine hydroxymethyltransferase: glyA2 (AMYT_0041), glyA1 (AMYT_0856).
- 2-Phospho-D-glycerate <=> Phosphoenolpyruvate. 2-Phospho-D-glycerate <=> Phosphoenolpyruvate + H2O (R00658, EC 4.2.1.11). Catalysed by enolase 1/2/3: eno (AMYT_2622).
- Oxaloacetate => (S)-Malate. (S)-Malate + NAD+ <=> Oxaloacetate + NADH + H+ (R00342, EC 1.1.1.37). Catalysed by malate dehydrogenase: mdh (AMYT_1805).
- Acetate <=> Acetyl phosphate. ATP + Acetate <=> ADP + Acetyl phosphate (R00315, EC 2.7.2.1). Catalysed by acetate kinase: ackA1 (AMYT_0595), ackA2 (AMYT_0597).
- Acetyl phosphate <=> Acetyl-CoA. Acetyl-CoA + Orthophosphate <=> CoA + Acetyl phosphate (R00230, EC 2.3.1.8). Catalysed by phosphate acetyltransferase: pta (AMYT_0596).
- Acetate <=> Acetyl-CoA. ATP + Acetate + CoA <=> AMP + Diphosphate + Acetyl-CoA (R00235, EC 6.2.1.1). Catalysed by acetyl-CoA synthetase: AMYT_1372.
- (2R)-3-Sulfolactate => 3-Sulfopyruvate. (2R)-3-Sulfolactate + NAD+ <=> 3-Sulfopyruvate + NADH + H+ (R07136, EC 1.1.1.37). Catalysed by malate dehydrogenase: mdh.
- L-Serine => 5,10-Methylenetetrahydromethanopterin. L-Serine + 5,6,7,8-Tetrahydromethanopterin <=> 5,10-Methylenetetrahydromethanopterin + Glycine + H2O (R09099, EC 2.1.2.1). Catalysed by glycine hydroxymethyltransferase: glyA2, glyA1.
- 2-Phospho-D-glycerate <=> 3-Phospho-D-glycerate (R01518, EC 5.4.2.12). Catalysed by 2,3-bisphosphoglycerate-independent phosphoglycerate mutase: pgm (AMYT_2303).
- Formate => CO2. Formate + NAD+ <=> H+ + CO2 + NADH (R00519, EC 1.17.1.9). Catalysed by formate dehydrogenase major subunit: fdhF (AMYT_1115), fdhA (AMYT_1120); formate dehydrogenase iron-sulfur subunit: fdhGI (AMYT_1116), fdhGII (AMYT_1121); formate dehydrogenase subunit gamma: fdhC1 (AMYT_1117), fdhC2 (AMYT_1122).
- Trimethylamine N-oxide => Trimethylamine. Trimethylamine + 2 Ferricytochrome c + H2O <=> Trimethylamine N-oxide + 2 Ferrocytochrome c + 2 H+ (R02560, EC 1.7.2.3). Catalysed by trimethylamine-N-oxide reductase (cytochrome c): AMYT_0929, AMYT_1931.

[Compounds on the reference map, across all species]
CO2; Pyruvate; Acetyl-CoA; Acetate; Oxaloacetate; Glycine; Glyoxylate; Formate; L-Serine; Formaldehyde; Phosphoenolpyruvate; L-Tyrosine; D-Fructose 6-phosphate; Tetrahydrofolate; Glycerone phosphate; D-Glyceraldehyde 3-phosphate; Methanol; 5,10-Methylenetetrahydrofolate; (S)-Malate; Hydroxypyruvate; Glycerone; 3-Phospho-D-glycerate; D-Ribulose 5-phosphate; Methylamine; Acetyl phosphate; D-Xylulose 5-phosphate; CO; D-Glycerate; 2-Oxoadipate; D-Fructose 1,6-bisphosphate; Tyramine; Dimethylamine; Trimethylamine; Sulfoacetaldehyde; 2-Phospho-D-glycerate; Methanofuran; Coenzyme F420; Formylmethanofuran; O-Phospho-L-serine; S-Formylglutathione; N-Methyl-L-glutamate; Reduced coenzyme F420; Trimethylamine N-oxide; 5,6,7,8-Tetrahydromethanopterin; 5-Formyl-5,6,7,8-tetrahydromethanopterin; Methane; 3-Phosphonooxypyruvate; Coenzyme M; 2-(Methylthio)ethanesulfonate; 5,10-Methenyltetrahydromethanopterin; L-Malyl-CoA; 5,10-Methylenetetrahydromethanopterin; 5-Methyl-5,6,7,8-tetrahydromethanopterin; Coenzyme B; 5-Amino-6-(1-D-ribitylamino)uracil; Coenzyme M 7-mercaptoheptanoylthreonine-phosphate heterodisulfide; 3-Sulfopyruvate; D-arabino-Hex-3-ulose 6-phosphate; (2R)-O-Phospho-3-sulfolactate; (2R)-3-Sulfolactate; S-(Hydroxymethyl)glutathione; (R)-(Homo)2-citrate; 2-Oxopimelate; 2-Oxosuberate; 7-Oxoheptanoic acid; 7-Mercaptoheptanoic acid; 7-Mercaptoheptanoylthreonine; (-)-threo-Iso(homo)2-citrate; (R)-(Homo)3-citrate; (-)-threo-Iso(homo)3-citrate; 5-Methyl-H4SPT; Tetrahydrosarcinapterin; Coenzyme F420-3; Coenzyme F420-1; Coenzyme F420-0; 7,8-Didemethyl-8-hydroxy-5-deazariboflavin; (2S)-Lactyl-2-diphospho-5'-guanosine; (2S)-2-Phospholactate; cis-(Homo)2-aconitate; cis-(Homo)3-aconitate; gamma-Glutamyltyramine; (5-Formylfuran-3-yl)methyl phosphate; [5-(Aminomethyl)furan-3-yl]methyl phosphate; [5-(Aminomethyl)furan-3-yl]methyl diphosphate; (4-{4-[2-(gamma-L-Glutamylamino)ethyl]phenoxymethyl}furan-2-yl)methanamine; 5-Amino-5-(4-hydroxybenzyl)-6-(D-ribitylimino)-5,6-dihydrouracil; Dehydro coenzyme F420-0; Enolpyruvoyl-2-diphospho-5'-guanosine

[Related pathways]
- Glycolysis / Gluconeogenesis; Pentose phosphate pathway; Glycine, serine and threonine metabolism; Lysine biosynthesis; Glyoxylate and dicarboxylate metabolism; Other carbon fixation pathways; Riboflavin metabolism; Folate biosynthesis; Nitrogen metabolism; Sulfur metabolism
